7,8-dihydroneopterin triphosphate biosynthesis in Ferrimonas lipolytica

Class: Cofactor biosynthesis. Proteins placed by automatic annotation (unreviewed entries).

Sub-pathway: 7,8-dihydroneopterin triphosphate from GTP
Step 1 of 1: GTP cyclohydrolase I (EC 3.5.4.16). Genes: folE2 (HER31_00100, A0A6H1UAP9), folE (HER31_07325, A0A6H1UC76)
  GTP + H2O = 7,8-dihydroneopterin 3'-triphosphate + formate + H(+) [RHEA:17473]
